# Phytohormone action > salicylic acid > transport

Organism: Carica papaya
Source: MapMan bin assignment (PLAZA 5.0)

Phytohormone action > salicylic acid > transport > salicylic acid transporter (EDS5) (1):
- Cpa.g.sc150.35

Identifier: 11.8.4
Parent bin: Phytohormone action > salicylic acid
Child terms with annotated genes: Phytohormone action > salicylic acid > transport > salicylic acid transporter (EDS5) (1)
